Organism: Flavobacterium franklandianum. Proteins placed by automatic annotation (unreviewed entries).

Sub-pathway: 5-aminolevulinate from L-glutamyl-tRNA(Glu)
Step 1 of 2: glutamyl-tRNA reductase (EC 1.2.1.70). Genes: hemA (FNW17_00405, A0A553CT49)
  (S)-4-amino-5-oxopentanoate + tRNA(Glu) + NADP(+) = L-glutamyl-tRNA(Glu) + NADPH + H(+) [RHEA:12344]
Step 2 of 2: glutamate-1-semialdehyde 2,1-aminomutase (EC 5.4.3.8). Genes: hemL (FNW17_11065, A0A553CJG3)
  (S)-4-amino-5-oxopentanoate = 5-aminolevulinate [RHEA:14265]

Sub-pathway: coproporphyrinogen-III from 5-aminolevulinate
Step 1 of 4: porphobilinogen synthase (EC 4.2.1.24). Genes: hemB (FNW17_00365, A0A553CT32)
  2 5-aminolevulinate = porphobilinogen + 2 H2O + H(+) [RHEA:24064]
Step 4 of 4: uroporphyrinogen decarboxylase (EC 4.1.1.37). Genes: hemE (FNW17_00385, A0A553CT27)
  uroporphyrinogen III + 4 H(+) = coproporphyrinogen III + 4 CO2 [RHEA:19865]

Sub-pathway: protoporphyrinogen-IX from coproporphyrinogen-III (AdoMet route)
Step 1 of 1: coproporphyrinogen dehydrogenase (EC 1.3.98.3). Genes: hemN (FNW17_13410, A0A553C7G2)
  coproporphyrinogen III + 2 S-adenosyl-L-methionine = protoporphyrinogen IX + 2 5'-deoxyadenosine + 2 L-methionine + 2 CO2 [RHEA:15425]

Sub-pathway: protoporphyrin-IX from protoporphyrinogen-IX
Step 1 of 1. Genes: FNW17_00425 (A0A553CT87)
  protoporphyrinogen IX + 3 A = protoporphyrin IX + 3 AH2 [RHEA:62000]
Step 1 of 1: protoporphyrinogen IX dehydrogenase (quinone) (EC 1.3.5.3). Genes: hemG (FNW17_05130, A0A553CNR3)
  protoporphyrinogen IX + 3 a quinone = protoporphyrin IX + 3 a quinol [RHEA:65032]
  protoporphyrinogen IX + 3 a menaquinone = protoporphyrin IX + 3 a menaquinol [RHEA:27409]
  protoporphyrinogen IX + 3 a ubiquinone = protoporphyrin IX + 3 a ubiquinol [RHEA:63936]

Pathway: protoporphyrin-IX biosynthesis (porphyrin-containing compound metabolism) in Flavobacterium franklandianum.
